Protein biosynthesis > organelle machinery > translation elongation > elongation factor (EF-P)
Cucumis sativus, MapMan bin assignment (MapMan store resource 536)

Identifier: 17.6.4.4
Parent bin: Protein biosynthesis > organelle machinery > translation elongation

Genes assigned to this bin (2):
- csav3_1g041690
- csav3_3g033100
